Organism: Seriola lalandi dorsalis. Proteins placed by automatic annotation (unreviewed entries).

Sub-pathway: S-methyl-5-thio-alpha-D-ribose 1-phosphate from S-methyl-5'-thioadenosine (phosphorylase route)
Step 1 of 1: S-methyl-5'-thioadenosine phosphorylase (EC 2.4.2.28). Genes: MTAP (A0A3B4XVF1)
  S-methyl-5'-thioadenosine + phosphate = 5-(methylsulfanyl)-alpha-D-ribose 1-phosphate + adenine [RHEA:11852]

Sub-pathway: L-methionine from S-methyl-5-thio-alpha-D-ribose 1-phosphate
Step 1 of 6: S-methyl-5-thioribose-1-phosphate isomerase (EC 5.3.1.23). Genes: MRI1 (A0A3B4XYG1)
  5-(methylsulfanyl)-alpha-D-ribose 1-phosphate = 5-(methylsulfanyl)-D-ribulose 1-phosphate [RHEA:19989]
Step 2 of 6: methylthioribulose 1-phosphate dehydratase (EC 4.2.1.109). Genes: APIP (A0A3B4WKH2)
  5-(methylsulfanyl)-D-ribulose 1-phosphate = 5-methylsulfanyl-2,3-dioxopentyl phosphate + H2O [RHEA:15549]
Step 3 of 6: acireductone synthase (EC 3.1.3.77). Genes: ENOPH1 (A0A3B4XB98)
  5-methylsulfanyl-2,3-dioxopentyl phosphate + H2O = 1,2-dihydroxy-5-(methylsulfanyl)pent-1-en-3-one + phosphate [RHEA:21700]
Step 5 of 6: acireductone dioxygenase (Ni(2+)-requiring) (EC 1.13.11.53); acireductone dioxygenase (Fe(2+)-requiring) (EC 1.13.11.54). Genes: ADI1 (A0A3B4XLR7)
  1,2-dihydroxy-5-(methylsulfanyl)pent-1-en-3-one + O2 = 3-(methylsulfanyl)propanoate + CO + formate + 2 H(+) [RHEA:14161]
  1,2-dihydroxy-5-(methylsulfanyl)pent-1-en-3-one + O2 = 4-methylsulfanyl-2-oxobutanoate + formate + 2 H(+) [RHEA:24504]
Step 5 of 6: acireductone dioxygenase (Fe(2+)-requiring) (EC 1.13.11.54); acireductone dioxygenase (Ni(2+)-requiring) (EC 1.13.11.53). Genes: ADI1 (A0A3B4XNJ6)
  1,2-dihydroxy-5-(methylsulfanyl)pent-1-en-3-one + O2 = 4-methylsulfanyl-2-oxobutanoate + formate + 2 H(+) [RHEA:24504]
  1,2-dihydroxy-5-(methylsulfanyl)pent-1-en-3-one + O2 = 3-(methylsulfanyl)propanoate + CO + formate + 2 H(+) [RHEA:14161]

Pathway: L-methionine biosynthesis via salvage pathway (amino-acid biosynthesis) in Seriola lalandi dorsalis.
